Organism: Paenibacillus phyllosphaerae. Proteins placed by automatic annotation (unreviewed entries).

Sub-pathway: D-fructose 6-phosphate from N-acetylneuraminate
Step 5 of 5: glucosamine-6-phosphate deaminase (EC 3.5.99.6). Genes: nagB (FHS18_000278, A0A7W5FKK0)
  alpha-D-glucosamine 6-phosphate + H2O = beta-D-fructose 6-phosphate + NH4(+) [RHEA:12172]

Pathway: N-acetylneuraminate degradation (amino-sugar metabolism) in Paenibacillus phyllosphaerae.
